Cd151
Organism: Mus musculus (translated from human by orthology)
Evidence: text mining, prediction, high-throughput screens or automatic expansion of pathway diagrams; not curated as such by hand
Identifier: O35566
Protein name: CD151 antigen

Text-mined or predicted regulation:
- Hif1a (Hypoxia-inducible factor 1-alpha) represses transcription of Cd151 [GEREDB; PMID 19088010]
- Transcription factors without a cited paper, each regulates transcription of Cd151: Egr1, Tfap2c [PAZAR, DoRothEA confidence D]; Esr2, Klf13, Mynn, Pax6, Six5, Smad5, Thap1, Zbtb33 [ReMap, DoRothEA confidence D]